# Carbon fixation pathways in prokaryotes - Desulfofarcimen acetoxidans
KEGG pathway dae00720
Organism: Desulfofarcimen acetoxidans (Prokaryotes > Bacteria > Clostridia > Desulfofarcimen)
Projected from a reference pathway through KEGG orthologs, so not all of it need apply to this organism.
Class: Metabolism > Energy metabolism

Carbon fixation is an important pathway for autotrophs living in various environments. Plants and cyanobacteria fix CO2 as organic compounds using solar energy mainly by the reductive pentose phosphate cycle (also called Calvin cycle, Calvin-Benson cycle, or Calvin-Benson-Bassham cycle). There are, at least, five additional carbon fixation pathways known to exist in autotrophic bacteria and archaea, which differ in reducing compounds, energy source, and oxygen sensitivity of enzymes. (i) The reductive citric acid cycle (Arnon-Buchanan cycle) is found in microaerophiles and anaerobes, such as green sulfur bacteria. In one complete turn of this cycle, four molecules of CO2 are fixed by the enzymes that are sensitive to oxygen, resulting in the production of one molecule of oxaloacetate, which is itself an intermediate of the cycle. (ii) The reductive acetyl-CoA pathway (Wood-Ljungdahl pathway) is found in strictly anaerobic bacteria and archaea (Proteobacteria, Planctomycetes, Spirochaetes, and Euryarchaeota), some of which are methane-forming. A bifunctional enzyme, carbon monoxide dehydrogenase/acetyl-CoA synthase, catalyzes the reactions from CO2 to CO and from CO2 to a methyl group, and then to generate acetyl-CoA. (iii) The 3-hydroxypropionate bicycle is found in some green non-sulphur bacteria of the family Chloroflexaceae. In one complete turn of this bicycle, three molecules of bicarbonate are converted into one molecule of pyruvate. In addition, this bicycle provides the secondary benefit of useful intermediates for biosynthesis: acetyl-CoA, glyoxylate, and succinyl-CoA. (iv) The hydroxypropionate-hydroxybutyrate cycle is found in aerobic Crenarchaeota, Acidianus, Metallosphaera, and Sulfolobales. Some of the intermediates and the carboxylation reactions are the same as in the 3-hydroxypropionate bicycle. One complete turn of this cycle generates two molecules of acetyl-CoA, one of which is reutilized in the the cycle and the other is removed for cell material biosynthesis. (v) The dicarboxylate-hydroxybutyrate cycle was named after its intermediates: succinate (a kind of dicarboxylate) and hydroxybutyrate. This cycle has been found only in Ignicoccus hospitals, a strictly anaerobic hyperthermophilic archaea. Recent genome study suggests that this cycle may exist in Desulfurococcales (to which Ignicoccus belongs) and Thermoproteales (a taxon close to the origin of archaea). The first half of the cycle, from acetyl-CoA to succinate-CoA, corresponds to the reductive citric acid cycle and the latter half of the cycle, from succinate-CoA to two molecules of acetyl-CoA, corresponds to the hydroxypropionate-hydroxybutyrate cycle.

## Reductive acetyl-CoA pathway (Wood-Ljungdahl pathway) (module M00377, complete in this genome)
(1) CO2 => CO. CO + H2O + 2 Oxidized ferredoxin <=> CO2 + 2 Reduced ferredoxin + 2 H+ (R07157, EC 1.2.7.4). Catalysed by anaerobic carbon-monoxide dehydrogenase iron sulfur subunit: Dtox_2328, Dtox_2934; anaerobic carbon-monoxide dehydrogenase catalytic subunit: Dtox_1270, Dtox_2327, Dtox_2933, Dtox_3780.
(2) From the substrate of step 1: CO2 => Formate. Formate + NADP+ <=> CO2 + NADPH + H+ (R00134, EC 1.17.1.10). Catalysed by formate dehydrogenase (NADP+) alpha subunit: Dtox_3503, Dtox_3507.
(3) Formate + Tetrahydrofolate => 10-Formyltetrahydrofolate. Tetrahydrofolate + Formate + ATP <=> ADP + Orthophosphate + 10-Formyltetrahydrofolate (R00943, EC 6.3.4.3). Catalysed by formate--tetrahydrofolate ligase: Dtox_0231.
(4) 10-Formyltetrahydrofolate => 5,10-Methenyltetrahydrofolate. 5,10-Methenyltetrahydrofolate + H2O <=> 10-Formyltetrahydrofolate + H+ (R01655, EC 3.5.4.9). Catalysed by methylenetetrahydrofolate dehydrogenase (NADP+) / methenyltetrahydrofolate cyclohydrolase: Dtox_2589; methenyltetrahydrofolate cyclohydrolase: Dtox_2588.
(5) 5,10-Methenyltetrahydrofolate => 5,10-Methylenetetrahydrofolate. 5,10-Methylenetetrahydrofolate + NADP+ <=> 5,10-Methenyltetrahydrofolate + NADPH (R01220, EC 1.5.1.5). Catalysed by methylenetetrahydrofolate dehydrogenase (NADP+) / methenyltetrahydrofolate cyclohydrolase: Dtox_2589.
(6) 5,10-Methylenetetrahydrofolate => 5-Methyltetrahydrofolate. 5-Methyltetrahydrofolate + NAD+ <=> 5,10-Methylenetetrahydrofolate + NADH + H+ (R07168, EC 1.5.1.54). Catalysed by methylenetetrahydrofolate reductase (NADH): Dtox_0534, Dtox_1285.
(7) CO + 5-Methyltetrahydrofolate => Tetrahydrofolate + Acetyl-CoA. 5-Methyltetrahydrofolate + Co(I) corrinoid protein + H+ <=> Methyl-Co(III) corrinoid protein + Tetrahydrofolate (R02289, EC 2.1.1.258). Catalysed by 5-methyltetrahydrofolate corrinoid/iron sulfur protein methyltransferase: Dtox_1276. Then: Acetyl-CoA + Co(I) corrinoid protein + H+ <=> CO + Methyl-Co(III) corrinoid protein + CoA (R08433, EC 2.3.1.169). Catalysed by acetyl-CoA synthase: Dtox_1271, Dtox_3781. Alternatively: Tetrahydrofolate + Acetyl-CoA <=> 5-Methyltetrahydrofolate + CoA + CO (R10243, EC 2.1.1.258, 2.3.1.169). Catalysed by acetyl-CoA decarbonylase/synthase, CODH/ACS complex subunit delta: Dtox_1275; acetyl-CoA decarbonylase/synthase, CODH/ACS complex subunit gamma: Dtox_1272; acetyl-CoA synthase: Dtox_1271, Dtox_3781; 5-methyltetrahydrofolate corrinoid/iron sulfur protein methyltransferase: Dtox_1276.

## Phosphate acetyltransferase-acetate kinase pathway, acetyl-CoA => acetate (module M00579, complete in this genome)
(1) Acetyl-CoA <=> Acetyl phosphate. Acetyl-CoA + Orthophosphate <=> CoA + Acetyl phosphate (R00230, EC 2.3.1.8). Catalysed by phosphate acetyltransferase: Dtox_1171.
(2) Acetyl phosphate <=> Acetate. ATP + Acetate <=> ADP + Acetyl phosphate (R00315, EC 2.7.2.1). Catalysed by acetate kinase: Dtox_1170.

## Further reactions
* Acetyl-CoA => Malonyl-CoA. ATP + Acetyl-CoA + HCO3- <=> ADP + Orthophosphate + Malonyl-CoA (R00742, EC 6.4.1.2). Catalysed by acetyl-CoA carboxylase, biotin carboxylase subunit: Dtox_2602; acetyl-CoA carboxylase carboxyl transferase subunit alpha: Dtox_0813; acetyl-CoA carboxylase carboxyl transferase subunit beta: Dtox_0812.
* (S)-Methylmalonyl-CoA => (R)-Methylmalonyl-CoA. (R)-Methylmalonyl-CoA <=> (S)-Methylmalonyl-CoA (R02765, EC 5.1.99.1). Catalysed by methylmalonyl-CoA/ethylmalonyl-CoA epimerase: Dtox_1341.
* (R)-Methylmalonyl-CoA <=> Succinyl-CoA (R00833, EC 5.4.99.2). Catalysed by methylmalonyl-CoA mutase, N-terminal domain: Dtox_1909; methylmalonyl-CoA mutase, C-terminal domain: Dtox_1910.
* Fumarate <=> (S)-Malate. (S)-Malate <=> Fumarate + H2O (R01082, EC 4.2.1.2). Catalysed by fumarate hydratase subunit alpha: Dtox_2135; fumarate hydratase subunit beta: Dtox_2136.
* Acetoacetyl-CoA => Acetyl-CoA. 2 Acetyl-CoA <=> CoA + Acetoacetyl-CoA (R00238, EC 2.3.1.9). Catalysed by acetyl-CoA C-acetyltransferase: Dtox_1701, Dtox_3319.
* Acetyl-CoA => Pyruvate. 2 Reduced ferredoxin + Acetyl-CoA + CO2 + 2 H+ <=> 2 Oxidized ferredoxin + Pyruvate + CoA (R01196, EC 1.2.7.1). Catalysed by pyruvate-ferredoxin/flavodoxin oxidoreductase: Dtox_0088, Dtox_0096.
* Acetyl-CoA => Pyruvate. Pyruvate + CoA + Oxidized flavodoxin <=> Acetyl-CoA + CO2 + Reduced flavodoxin (R10866, EC 1.2.8.1). Catalysed by pyruvate-ferredoxin/flavodoxin oxidoreductase: Dtox_0088, Dtox_0096.
* Pyruvate => Phosphoenolpyruvate. ATP + Pyruvate + Orthophosphate <=> AMP + Phosphoenolpyruvate + Diphosphate (R00206, EC 2.7.9.1). Catalysed by pyruvate, orthophosphate dikinase: Dtox_3044.
* 2-Oxoglutarate => Isocitrate. Isocitrate + NADP+ <=> 2-Oxoglutarate + CO2 + NADPH + H+ (R00267, EC 1.1.1.42). Catalysed by isocitrate dehydrogenase: Dtox_2878.
* Isocitrate => cis-Aconitate. Isocitrate <=> cis-Aconitate + H2O (R01900, EC 4.2.1.3). Catalysed by aconitate hydratase A / 2-methylisocitrate dehydratase: Dtox_3767.
* cis-Aconitate => Citrate. Citrate <=> cis-Aconitate + H2O (R01325, EC 4.2.1.3). Catalysed by aconitate hydratase A / 2-methylisocitrate dehydratase: Dtox_3767.

## Compounds on the reference map, across all species
CO2; Pyruvate; Acetyl-CoA; 2-Oxoglutarate; Acetate; Oxaloacetate; Succinate; Glyoxylate; Formate; Phosphoenolpyruvate; Malonyl-CoA; Succinyl-CoA; Propanoyl-CoA; Tetrahydrofolate; Fumarate; 5,10-Methylenetetrahydrofolate; (S)-Malate; Citrate; 3-Oxopropanoate; Acetyl phosphate; Succinate semialdehyde; 10-Formyltetrahydrofolate; CO; HCO3-; Isocitrate; Acetoacetyl-CoA; cis-Aconitate; 5-Methyltetrahydrofolate; 5,10-Methenyltetrahydrofolate; (3S)-Citryl-CoA; (S)-Methylmalonyl-CoA; Crotonoyl-CoA; Propenoyl-CoA; 4-Hydroxybutanoic acid; (3S)-Citramalyl-CoA; 3-Hydroxypropanoate; (S)-3-Hydroxybutanoyl-CoA; (R)-Methylmalonyl-CoA; L-Malyl-CoA; 3-Hydroxypropionyl-CoA; L-erythro-3-Methylmalyl-CoA; 2-Methylfumaryl-CoA; 4-Hydroxybutyryl-CoA; 3-Methylfumaryl-CoA

## Modules complete in this genome
* Reductive acetyl-CoA pathway (Wood-Ljungdahl pathway) (M00377)
* Phosphate acetyltransferase-acetate kinase pathway, acetyl-CoA => acetate (M00579)

## Related pathways
* Carbon fixation by Calvin cycle
